Organism: Oryza alta
Source: MapMan bin assignment (PLAZA 5.0)

Subgroup 1 (50):
GWHGAZTO045652, GWHGAZTO079229, GWHGAZTO043196, GWHGAZTO032894, GWHGAZTO044480, GWHGAZTO031631, GWHGAZTO031665, GWHGAZTO031654, GWHGAZTO031636, GWHGAZTO052613, GWHGAZTO090013, GWHGAZTO045650, GWHGAZTO029526, GWHGAZTO052612, GWHGAZTO052625, GWHGAZTO079227, GWHGAZTO044478, GWHGAZTO041184, GWHGAZTO060451, GWHGAZTO099036, GWHGAZTO052615, GWHGAZTO099027, GWHGAZTO045638, GWHGAZTO031652, GWHGAZTO099028,
GWHGAZTO031667, GWHGAZTO029539, GWHGAZTO031664, GWHGAZTO027743, GWHGAZTO031649, GWHGAZTO079231, GWHGAZTO079223, GWHGAZTO008037, GWHGAZTO035592, GWHGAZTO029084, GWHGAZTO045715, GWHGAZTO045644, GWHGAZTO029532, GWHGAZTO031655, GWHGAZTO057734, GWHGAZTO028441, GWHGAZTO027744, GWHGAZTO029542, GWHGAZTO099037, GWHGAZTO029540, GWHGAZTO010906, GWHGAZTO091966, GWHGAZTO044475, GWHGAZTO058701, GWHGAZTO006366

Subgroup 2 (45):
GWHGAZTO004311, GWHGAZTO004316, GWHGAZTO004317, GWHGAZTO006184, GWHGAZTO006327, GWHGAZTO006366, GWHGAZTO006372, GWHGAZTO010304, GWHGAZTO010307, GWHGAZTO010309, GWHGAZTO013539, GWHGAZTO013540, GWHGAZTO013546, GWHGAZTO015282, GWHGAZTO028851, GWHGAZTO031861, GWHGAZTO032894, GWHGAZTO037088, GWHGAZTO038440, GWHGAZTO039399, GWHGAZTO039535, GWHGAZTO045855, GWHGAZTO045856, GWHGAZTO056406, GWHGAZTO056647,
GWHGAZTO056650, GWHGAZTO056652, GWHGAZTO056654, GWHGAZTO056657, GWHGAZTO058500, GWHGAZTO058657, GWHGAZTO058701, GWHGAZTO062519, GWHGAZTO065500, GWHGAZTO065501, GWHGAZTO067153, GWHGAZTO077385, GWHGAZTO078472, GWHGAZTO078474, GWHGAZTO085764, GWHGAZTO085942, GWHGAZTO087182, GWHGAZTO087963, GWHGAZTO088115, GWHGAZTO091989

MapMan bin: Protein modification > phosphorylation > TKL protein kinase superfamily > G-Lectin protein kinase families
Identifier: 18.4.1.24
Parent bin: Protein modification > phosphorylation > TKL protein kinase superfamily
Child terms with annotated genes: Protein modification > phosphorylation > TKL protein kinase superfamily > G-Lectin protein kinase families > protein kinase (SD-1) (50); Protein modification > phosphorylation > TKL protein kinase superfamily > G-Lectin protein kinase families > protein kinase (SD-2) (45)
